Organism: Solanum lycopersicum
Source: LycoCyc Gramene table (computationally predicted pathway/genome database)
The source copy stores no step order; order and directions below are inferred from shared metabolites.

Reactions in order:
1. glycerol + ATP => H+ + sn-glycerol 3-phosphate + ADP (EC 2.7.1.30)
   enzyme: glycerol kinase, encoded by SGN-U584249
2. an sn-glycerol 3-phosphate + H2O => an alcohol + sn-glycerol 3-phosphate + H+ (EC 3.1.4.46)
   enzyme: Probable glycerophosphoryl diester phosphodiesterase 2, encoded by SGN-U564029
   enzyme: Probable glycerophosphoryl diester phosphodiesterase 1, encoded by SGN-U564028, SGN-U599191, SGN-U564027
   enzyme: Glycerophosphodiester phosphodiesterase GDE1, encoded by SGN-U566654

Genes (6): SGN-U584249, SGN-U564029, SGN-U564028, SGN-U566654, SGN-U599191, SGN-U564027

This is the pathway glycerol degradation I

Identifier: PWY0-381
Pathway class: Glycerol Degradation
Sub-pathways: glycerol degradation IV
Linked pathways: glycerol -> glycerol [out] => glycerol [in]; sn-glycerol 3-phosphate -> TRANS-ENZRXN-22; glycerone phosphate -> glycolysis I
Evidence in the reference record: experimental

Summary (from the reference record of this pathway):
Glycerol uptake in bacteria is mediated by the glycerol diffusion facilitator, an integral membrane protein catalyzing the rapid equilibration of concentration gradients of glycerol across the cytoplasmic membrane [PMID 8436953]. Intracellular glycerol is converted to glycerol-3-Phosphate (Glycerol-3-P) by the enzyme glycerol kinase that uses ATP as phosphoryl donor. Glycerol-3-P is not a substrate of the glycerol diffusion facilitator and thus remains in the cell, where it is further metabolized. As a result, the driving force for the uptake of glycerol is generated by the phosphorylation of glycerol by glycerol kinase [PMID 9162046]. 

While Glycerol-3-P can not leave the cytoplasm, it can be imported into the cell by the GlpT transporter, a member of the major facilitator superfamily, that couples the import of glycerol-3-P into the cytoplasm to the export of inorganic phosphates from the cytoplasm to the periplasm [PMID 3522583, 12893936]. 

In addition, E. coli K12 possesses two systems the salvage of glycerophosphoryl diesters, the Glp system and the Ugp system. 

In the Glp system, the glpQ gene encodes a periplasmic glycerophosphoryl diester phosphodiesterase (periplasmic GDP) which hydrolyzes deacylated phospholipids to an alcohol plus Glycerol-3-P. The Glycerol-3-P is then transported into the cell by the GlpT transporter. Periplasmic GDP is specific for the glycerophospho- moiety of the substrate, while the alcohol can be any one of several alcohols. This provides the cell with the capability of channeling a wide variety of glycerophosphodiesters into the glpQT-encoded dissimilatory system.

In the Ugp system the diesters are hydrolyzed during transport at the cytoplasmic side of the inner membrane to Glycerol-3-P plus alcohol by a cytoplasmic GDP, an enzyme encoded by the ugpQ gene. The Ugp system is induced when the cells are starved for inorganic phospate, which is generates phosphate by the system [PMID 1851953]. 

In E. coli glycerol-3-P can be further metabolized to dihydroxyacetone phosphate (DHAP) by either of two membrane-bound enzymes, depending on the growth conditions. The presumed role of this process is the salvage of glycerol and glycerol phosphates generated by the breakdown of phospholipids and triacylglycerol. Under aerobic conditions, a homodimeric aerobic glycerol-3-P dehydrogenase (encoded by the glpD gene) is produced, which can accept either oxygen or nitrate as the electron acceptor [PMID 340460]. Under anaerobic conditions, a different glycerol-3-P dehydrogenase is preferentially expressed. This tri-heteromeric protein complex, which is encoded by the glpACB opron, channels the electrons from glycerol-3-P to either fumarate or nitrate [PMID 3286606].
